Lipopolysaccharide biosynthesis in Leptospira kanakyensis

Class: Bacterial outer membrane biogenesis. Proteins placed by automatic annotation (unreviewed entries).

Member: 3-deoxy-8-phosphooctulonate synthase (EC 2.5.1.55). Genes: kdsA (EHQ18_05235, A0A6N4QHC3)
  D-arabinose 5-phosphate + phosphoenolpyruvate + H2O = 3-deoxy-alpha-D-manno-2-octulosonate-8-phosphate + phosphate [RHEA:14053]
